EMBL GEMs Tetrasphaera elongata Lp2: Methionine Metabolism
Organism: Tetrasphaera elongata Lp2
19 reactions and 17 genes.
The model file names no subsystems; reactions are grouped by the subsystem or pathway that their identifiers have in BiGG, VMH, KEGG or MetaCyc, so a group may be only a fragment of its pathway.

1. Homoserine O trans acetylase (HSERTA), EC 2.3.1.31
   Acetyl-CoA + L-Homoserine <-> CoA + O Acetyl L homoserine  (cytosol)
   Genes: WP_040750829.1

2. O acetylhomoserine  thiol  lyase (AHSERL2), EC 2.5.1.49
   Hydrogen sulfide + O Acetyl L homoserine -> Acetate + H+ + L-Homocysteine  (cytosol)

3. Adenosylhomocysteinase (AHCi), EC 3.3.1.1
   S-Adenosyl-L-homocysteine + H2O <-> Adenosine + L-Homocysteine  (cytosol)
   Genes: WP_010849986.1

4. Cystathionine beta synthase (CYSTS), EC 4.2.1.22
   L-Homocysteine + L-Serine -> L-Cystathionine + H2O  (cytosol)
   Genes: WP_040751478.1

5. Cystathionine g lyase (CYSTGL), EC 4.4.1.1
   L-Cystathionine + H2O -> 2-Oxobutanoate + L-Cysteine + Ammonium  (cytosol)
   Genes: WP_010851167.1

6. O-succinylhomoserine lyase (L-cysteine) (SHSL1), EC 2.5.1.48
   L-Cysteine + O-Succinyl-L-homoserine -> L-Cystathionine + H+ + Succinate  (cytosol)
   Genes: WP_010851167.1 or (WP_010850820.1 and WP_010851242.1)

7. Cystathionine b-lyase (CYSTL), EC 4.4.1.8
   L-Cystathionine + H2O -> L-Homocysteine + Ammonium + Pyruvate  (cytosol)
   Genes: WP_010849577.1 or WP_010850344.1

8. Homocysteine S-methyltransferase (HCYSMT), EC 2.1.1.10
   S-Adenosyl-L-methionine + L-Homocysteine -> S-Adenosyl-L-homocysteine + H+ + L-Methionine  (cytosol)
   Genes: WP_010849511.1 or WP_010851213.1

9. Cytosine 5 methyltransferase (CYTOM), EC 2.1.1.37
   S-Adenosyl-L-methionine + Cytosine <-> S-Adenosyl-L-homocysteine + H+ + 5-Methylcytosine  (cytosol)

10. Methionine adenosyltransferase (METAT), EC 2.5.1.6
   ATP + H2O + L-Methionine -> S-Adenosyl-L-methionine + Phosphate + Diphosphate  (cytosol)
   Genes: WP_010850156.1

11. Methionine g lyase (METGL), EC 4.4.1.11
   H2O + L-Methionine -> 2-Oxobutanoate + Ammonium + Methanethiol  (cytosol)
   Genes: WP_010851167.1

12. Methionine oxidation (spontaneous) (METOX1s)
   Hydrogen peroxide + L-Methionine -> H2O + L-Methionine Sulfoxide  (cytosol)
   Genes: none (spontaneous)

13. L-methionine-S-oxide reductase (METSOXR1), EC 1.8.4.14
   L-Methionine Sulfoxide + Reduced thioredoxin -> H2O + L-Methionine + Oxidized thioredoxin  (cytosol)
   Genes: (WP_010849911.1 and WP_010851239.1) or (WP_010850715.1 and WP_010851239.1) or (WP_010851239.1 and WP_040751461.1)

14. Methionine oxidation 2 (spontaneous) (METOX2s)
   Hydrogen peroxide + L-Methionine -> H2O + L-methionine-R-sulfoxide  (cytosol)
   Genes: none (spontaneous)

15. L-methionine-R-sulfoxide reductase (METSOXR2), EC 1.8.4.14
   L-methionine-R-sulfoxide + Reduced thioredoxin -> H2O + L-Methionine + Oxidized thioredoxin  (cytosol)
   Genes: WP_010850973.1

16. Methionine synthase (METS), EC 2.1.1.13
   5-Methyltetrahydrofolate + L-Homocysteine -> H+ + L-Methionine + 5,6,7,8-Tetrahydrofolate  (cytosol)
   Genes: WP_084310946.1

17. Homoserine O-succinyltransferase (HSST), EC 2.3.1.46
   L-Homoserine + Succinyl-CoA -> CoA + O-Succinyl-L-homoserine  (cytosol)

18. O-succinylhomoserine lyase (H2S) (SHSL2r), EC 2.5.1.48
   Hydrogen sulfide + O-Succinyl-L-homoserine -> H+ + L-Homocysteine + Succinate  (cytosol)
   Genes: WP_010851167.1

19. O succinylhomoserine lyase  elimination   reversible (SHSL4r), EC 4.2.99.9
   H2O + O-Succinyl-L-homoserine -> 2-Oxobutanoate + H+ + Ammonium + Succinate  (cytosol)
   Genes: WP_010851167.1 or (WP_010850820.1 and WP_010851242.1)